Protein export - Bacillus amyloliquefaciens XH7
KEGG pathway bxh03060
Organism: Bacillus amyloliquefaciens XH7 (Prokaryotes > Bacteria > Bacilli > Bacillus)
The steps and any description are KEGG's general ones. This genome's genes are matched to them by orthology.
Class: Genetic Information Processing > Folding, sorting and degradation

[Genes]
secY (BAXH7_00139): preprotein translocase subunit SecY [K03076]
secE (BAXH7_00107): preprotein translocase subunit SecE [K03073]
secG (BAXH7_03489): preprotein translocase subunit SecG [K03075]
secDF (BAXH7_02780): bifunctional preprotein translocase subunit [K12257]
yajC (BAXH7_02785): preprotein translocase subunit [K03210]
yqjG (BAXH7_02500): OxaA-like protein precursor [K03217]
spoIIIJ (BAXH7_04236): OxaA-like protein precursor [K03217]
secA (BAXH7_03654): preprotein translocase subunit SecA [K03070; EC 7.4.2.8]
ffh (BAXH7_01864): signal recognition particle-like (SRP) GTPase [K03106; EC 3.6.5.4]
ftsY (BAXH7_01866): signal recognition particle (docking protein) [K03110]
tatAD (BAXH7_00254): component of the twin-arginine pre-protein translocation pathway [K03116]
tatAy (BAXH7_00584): component of the twin-arginine pre-protein translocation pathway [K03116]
tatCD (BAXH7_00255): component of the twin-arginine pre-protein translocation pathway [K03118]
tatCy (BAXH7_00585): component of the twin-arginine pre-protein translocation pathway [K03118]
sipV (BAXH7_01033): signal peptidase type I [K03100; EC 3.4.21.89]
sipA (BAXH7_01110): signal peptidase I [K03100; EC 3.4.21.89]
sipT (BAXH7_02029): type I signal peptidase [K03100; EC 3.4.21.89]
lspA (BAXH7_01919): lipoprotein signal peptidase [K03101; EC 3.4.23.36]
sipW (BAXH7_02583): signal peptidase type I [K13280; EC 3.4.21.89]
